7,8-dihydroneopterin triphosphate biosynthesis in Pontibacter korlensis

Class: Cofactor biosynthesis. Proteins placed by automatic annotation (unreviewed entries).

Sub-pathway: 7,8-dihydroneopterin triphosphate from GTP
Step 1 of 1: GTP cyclohydrolase I (EC 3.5.4.16). Genes: folE (PKOR_09700, A0A0E3ZDW0)
  GTP + H2O = 7,8-dihydroneopterin 3'-triphosphate + formate + H(+) [RHEA:17473]
